Pathway: Pentose phosphate pathway - Pseudoalteromonas nigrifaciens
KEGG pathway png00030
Organism: Pseudoalteromonas nigrifaciens (Prokaryotes > Bacteria > other Gammaproteobacteria > Pseudoalteromonas)
The steps and any description are KEGG's general ones. This genome's genes are matched to them by orthology.
Class: Metabolism > Carbohydrate metabolism

[Pentose phosphate pathway (Pentose phosphate cycle) (module M00004, complete in this genome)]
(1) beta-D-Glucose 6-phosphate => D-Glucono-1,5-lactone 6-phosphate. beta-D-Glucose 6-phosphate + NADP+ <=> D-Glucono-1,5-lactone 6-phosphate + NADPH + H+ (R02736, EC 1.1.1.363, 1.1.1.49). Catalysed by glucose-6-phosphate 1-dehydrogenase: zwf (PNIG_a1411). Alternatively: beta-D-Glucose 6-phosphate + NAD+ <=> D-Glucono-1,5-lactone 6-phosphate + NADH + H+ (R10907, EC 1.1.1.363). Catalysed by glucose-6-phosphate 1-dehydrogenase: zwf.
(2) D-Glucono-1,5-lactone 6-phosphate => 6-Phospho-D-gluconate. D-Glucono-1,5-lactone 6-phosphate + H2O <=> 6-Phospho-D-gluconate (R02035, EC 3.1.1.31). Catalysed by 6-phosphogluconolactonase: devB (PNIG_a1413).
(3) 6-Phospho-D-gluconate => D-Ribulose 5-phosphate. 6-Phospho-D-gluconate + NADP+ <=> D-Ribulose 5-phosphate + CO2 + NADPH + H+ (R01528, EC 1.1.1.44). Catalysed by 6-phosphogluconate dehydrogenase: gnd (PNIG_a1871). Alternatively: 6-Phospho-D-gluconate + NAD+ <=> D-Ribulose 5-phosphate + CO2 + NADH + H+ (R10221, EC 1.1.1.343). Catalysed by 6-phosphogluconate dehydrogenase: gnd.
(4) D-Ribulose 5-phosphate <=> D-Xylulose 5-phosphate (R01529, EC 5.1.3.1). Catalysed by ribulose-phosphate 3-epimerase: rpe (PNIG_a3459).
(5) From the product of step 3: D-Ribulose 5-phosphate <=> D-Ribose 5-phosphate. D-Ribose 5-phosphate <=> D-Ribulose 5-phosphate (R01056, EC 5.3.1.6). Catalysed by ribose 5-phosphate isomerase A: rpiA (PNIG_a0801).
(6) D-Ribose 5-phosphate + D-Xylulose 5-phosphate <=> Sedoheptulose 7-phosphate + D-Glyceraldehyde 3-phosphate. Sedoheptulose 7-phosphate + D-Glyceraldehyde 3-phosphate <=> D-Ribose 5-phosphate + D-Xylulose 5-phosphate (R01641, EC 2.2.1.1). Catalysed by transketolase: tktA (PNIG_a0805).
(7) Sedoheptulose 7-phosphate + D-Glyceraldehyde 3-phosphate <=> D-Erythrose 4-phosphate + D-Fructose 6-phosphate (R08575, EC 2.2.1.2). Catalysed by transaldolase: talA (PNIG_a3264).
(8) D-Erythrose 4-phosphate + D-Xylulose 5-phosphate <=> D-Fructose 6-phosphate + D-Glyceraldehyde 3-phosphate. D-Fructose 6-phosphate + D-Glyceraldehyde 3-phosphate <=> D-Erythrose 4-phosphate + D-Xylulose 5-phosphate (R01067, EC 2.2.1.1). Catalysed by transketolase: tktA.
(9) D-Fructose 6-phosphate <=> alpha-D-Glucose 6-phosphate. alpha-D-Glucose 6-phosphate <=> D-Fructose 6-phosphate (R13199, EC 5.3.1.9). Catalysed by glucose-6-phosphate isomerase: pgi (PNIG_a1410).
(10) alpha-D-Glucose 6-phosphate <=> beta-D-Glucose 6-phosphate (R02739, EC 5.3.1.9). Catalysed by glucose-6-phosphate isomerase: pgi.

[Entner-Doudoroff pathway, glucose-6P => glyceraldehyde-3P + pyruvate (module M00008, complete in this genome)]
(1) beta-D-Glucose 6-phosphate => D-Glucono-1,5-lactone 6-phosphate. Reaction R02736 (zwf), as in step 1 of module M00004.
(2) D-Glucono-1,5-lactone 6-phosphate => 6-Phospho-D-gluconate. Reaction R02035 (devB), as in step 2 of module M00004.
(3) 6-Phospho-D-gluconate => 2-Dehydro-3-deoxy-6-phospho-D-gluconate. 6-Phospho-D-gluconate <=> 2-Dehydro-3-deoxy-6-phospho-D-gluconate + H2O (R02036, EC 4.2.1.12). Catalysed by phosphogluconate dehydratase: edd (PNIG_a1820).
(4) 2-Dehydro-3-deoxy-6-phospho-D-gluconate <=> D-Glyceraldehyde 3-phosphate + Pyruvate (R05605, EC 4.1.2.14). Catalysed by 2-dehydro-3-deoxyphosphogluconate aldolase / (4S)-4-hydroxy-2-oxoglutarate aldolase: eda (PNIG_a1821).

[Further reactions]
D-Fructose 1,6-bisphosphate <=> D-Glyceraldehyde 3-phosphate. D-Fructose 1,6-bisphosphate <=> Glycerone phosphate + D-Glyceraldehyde 3-phosphate (R01068, EC 4.1.2.13). Catalysed by fructose-bisphosphate aldolase, class I: PNIG_b0733; fructose-bisphosphate aldolase, class II: fbaA (PNIG_a1329), fbaA (PNIG_a0714).
D-Ribose 5-phosphate <=> 5-Phospho-alpha-D-ribose 1-diphosphate. ATP + D-Ribose 5-phosphate <=> AMP + 5-Phospho-alpha-D-ribose 1-diphosphate (R01049, EC 2.7.6.1). Catalysed by ribose-phosphate pyrophosphokinase: prsA (PNIG_a1272).
D-Fructose 1,6-bisphosphate => D-Fructose 6-phosphate. D-Fructose 1,6-bisphosphate + H2O <=> D-Fructose 6-phosphate + Orthophosphate (R00762, EC 3.1.3.11). Catalysed by fructose-1,6-bisphosphatase I: fbp (PNIG_a0564), fbp (PNIG_b0734).
alpha-D-Glucose 6-phosphate <=> beta-D-Fructose 6-phosphate (R02740, EC 5.3.1.9). Catalysed by glucose-6-phosphate isomerase: pgi.
D-Gluconic acid => 6-Phospho-D-gluconate. ATP + D-Gluconic acid <=> ADP + 6-Phospho-D-gluconate (R01737, EC 2.7.1.12). Catalysed by gluconokinase: gntK (PNIG_b0648).
alpha-D-Ribose 1-phosphate <=> D-Ribose 5-phosphate (R01057, EC 5.4.2.2, 5.4.2.7). Catalysed by phosphoglucomutase: pgm (PNIG_a2141); phosphopentomutase: deoB (PNIG_b0102).
2-Deoxy-D-ribose 1-phosphate <=> 2-Deoxy-D-ribose 5-phosphate (R02749, EC 5.4.2.7). Catalysed by phosphopentomutase: deoB.
2-Deoxy-D-ribose 5-phosphate <=> D-Glyceraldehyde 3-phosphate. 2-Deoxy-D-ribose 5-phosphate <=> D-Glyceraldehyde 3-phosphate + Acetaldehyde (R01066, EC 4.1.2.4). Catalysed by deoxyribose-phosphate aldolase: deoC (PNIG_a0250).

[Modules complete in this genome]
Pentose phosphate pathway (Pentose phosphate cycle) (M00004)
PRPP biosynthesis, ribose-5P => PRPP (M00005)
Pentose phosphate pathway, oxidative phase, glucose-6P => ribulose-5P (M00006)
Pentose phosphate pathway, non-oxidative phase, fructose-6P => ribose-5P (M00007)
Entner-Doudoroff pathway, glucose-6P => glyceraldehyde-3P + pyruvate (M00008)
